Organism: Bacillus subtilis 168
Source: BsubCyc 2.6
This pathway was predicted computationally in this organism.

Reaction steps:
1. H+ + pyruvate + D-glyceraldehyde 3-phosphate => 1-deoxy-D-xylulose 5-phosphate + CO2 (EC 2.2.1.7)
   enzyme: 1-deoxyxylulose-5-phosphate synthase, encoded by dxs (BSU24270); evidence: experimental, PMID 21296950
2. 1-deoxy-D-xylulose 5-phosphate + NADPH + H+ => 2-C-methyl-D-erythritol 4-phosphate + NADP+ (EC 1.1.1.267)
   enzyme: 1-deoxy-D-xylulose-5-phosphate reductoisomerase, encoded by dxr (BSU16550)
3. H+ + 2-C-methyl-D-erythritol 4-phosphate + CTP => 4-(cytidine 5'-diphospho)-2-C-methyl-D-erythritol + diphosphate (EC 2.7.7.60)
   enzyme: 2-C-methyl-D-erythritol 4-phosphate cytidylyltransferase, nonmevalonate isoprenoid pathway, encoded by ispD (BSU00900)
4. 4-(cytidine 5'-diphospho)-2-C-methyl-D-erythritol + ATP => H+ + 2-phospho-4-(cytidine 5'-diphospho)-2-C-methyl-D-erythritol + ADP (EC 2.7.1.148)
   enzyme: 4-(cytidine 5'-diphospho)-2-C-methyl-D-erythritol kinase, encoded by ispE (BSU00460)
5. 2-phospho-4-(cytidine 5'-diphospho)-2-C-methyl-D-erythritol => 2-C-methyl-D-erythritol-2,4-cyclodiphosphate + CMP (EC 4.6.1.12)
   enzyme: 2-C-methyl-D-erythritol-2,4-cyclodiphosphate synthase, encoded by ispF (BSU00910)
6. 2-C-methyl-D-erythritol-2,4-cyclodiphosphate + 2 reduced ferredoxin [iron-sulfur] cluster + H+ => 1-hydroxy-2-methyl-2-(E)-butenyl 4-diphosphate + 2 oxidized ferredoxin [iron-sulfur] cluster + H2O (EC 1.17.7.1)
   enzyme: 4-hydroxy-3-methylbut-2-en-1-yl diphosphate synthase (1-hydroxy-2-methyl-2-(E)-butenyl 4-diphosphate synthase), encoded by ispG (BSU25070)
7. 1-hydroxy-2-methyl-2-(E)-butenyl 4-diphosphate + NAD(P)H + H+ => isopentenyl diphosphate + NAD(P)+ + H2O (EC 1.17.1.2)
   enzyme: 1-hydroxy-2-methyl-2-(E)-butenyl 4-diphosphate reductase, encoded by ispH (BSU25160)
8. isopentenyl diphosphate <=> dimethylallyl diphosphate (EC 5.3.3.2)
   enzyme: isopentenyl diphosphate isomerase, encoded by fni (BSU22870)
9. 1-hydroxy-2-methyl-2-(E)-butenyl 4-diphosphate + NAD(P)H + H+ => dimethylallyl diphosphate + NAD(P)+ + H2O (EC 1.17.1.2)
   enzyme: 1-hydroxy-2-methyl-2-(E)-butenyl 4-diphosphate reductase, encoded by ispH (BSU25160)
   follows step 6

Genes (8): dxs, dxr, ispD, ispE, ispF, ispG, ispH, fni

The pathway described above is: methylerythritol phosphate pathway

Identifier: NONMEVIPP-PWY
Synonyms: nonmevalonate isopentenyl diphosphate biosynthesis; methylerythritol phosphate degradation; MEP degradation; deoxyxylulose phosphate pathway; DOXP pathway; Rohmer pathway; isopentenyl diphosphate biosynthesis -- mevalonate-independent; nonmevalonate isoprenoid pathway; MEP pathway
Pathway class: Isopentenyl Diphosphate Biosynthesis
Linked pathways: isopentenyl diphosphate -> Polyprenyl Biosynthesis
Evidence: computational
References: PMID 22146731
